Organism: Schizosaccharomyces pombe

Inferred computationally, by protein orthology, from the curated human pathway; names of forms and residue numbers follow that pathway's proteins.

Steps, following the curated links (steps without a link are placed after those that make their inputs):

1. KAT5 acetylates ATM at shortened telomeres
Equation: Shortened telomere:MRN:ATM dimer:KAT5 + 2 Ac-CoA => Shortened telomere:MRN:Ac-K3016-ATM dimer:KAT5 + 2 CoA
Compartment: nucleoplasm
Catalysed by: Shortened telomere:MRN:ATM dimer:KAT5, acetyltransferase activity (EC 2.3.1)
Where:
  Shortened telomere:MRN:ATM dimer:KAT5 = complex of ATM dimer:KAT5, Shortened telomere:MRN
  ATM dimer:KAT5 = complex of Ghost homologue of KAT5, dimeric ATM kinase
  dimeric ATM kinase = complex of 2 Homologues of ATM
  Homologues of ATM = any of tel1, rad3
  Shortened telomere:MRN = complex of MRN, Shortened telomere
  MRN = complex of nbs1, RAD50, MRE11A (rad32)
  Ac-CoA = acetyl-CoA(4-)
  Shortened telomere:MRN:Ac-K3016-ATM dimer:KAT5 = complex of Ghost homologue of KAT5, Shortened telomere:MRN, Ac-K3016-ATM dimer
  Ac-K3016-ATM dimer = complex of 2 Homologues of Ac-K3016-ATM
  Homologues of Ac-K3016-ATM = any of Ac-K3016-ATM (tel1), Ac-K3016-ATM (rad3)
  Ac-K3016-ATM (tel1): with N6-acetyl-L-lysine at 3016
  Ac-K3016-ATM (rad3): with N6-acetyl-L-lysine at 3016
  CoA = coenzyme A(4-)
PMID: 17923702, 18438399, 16141325, 19783983, 12393752
Leads to: step 2

2. MRN bound to shortened telomeres activates ATM
Equation: 2 ATP + Shortened telomere:MRN:Ac-K3016-ATM dimer:KAT5 => 2 ADP + Homologues of p-S1981,Ac-K3016-ATM + Shortened telomere:MRN:KAT5:p-S1981,Ac-K3016-ATM
Compartment: nucleoplasm
Catalysed by: Shortened telomere:MRN:Ac-K3016-ATM dimer:KAT5, protein serine/threonine kinase activity (active unit: Ac-K3016-ATM dimer) (EC 2.7.11.-)
Where:
  Homologues of p-S1981,Ac-K3016-ATM = any of phospho-tel1, phospho-rad3
  phospho-tel1: with O-phospho-L-serine at 1981, N6-acetyl-L-lysine at 3016
  phospho-rad3: with O-phospho-L-serine at 1981, N6-acetyl-L-lysine at 3016
  Shortened telomere:MRN:KAT5:p-S1981,Ac-K3016-ATM = complex of Homologues of p-S1981,Ac-K3016-ATM, Ghost homologue of KAT5, Shortened telomere:MRN
PMID: 17694070, 15790808

3. KAT5 acetylates ATM at DNA DSBs
Equation: DNA DSBs:MRN:ATM dimer:KAT5 + 2 Ac-CoA => DNA DSBs:MRN:Ac-K3016-ATM dimer:KAT5 + 2 CoA
Compartment: nucleoplasm
Catalysed by: DNA DSBs:MRN:ATM dimer:KAT5, acetyltransferase activity (EC 2.3.1)
Where:
  DNA DSBs:MRN:ATM dimer:KAT5 = complex of DNA DSBs:MRN, Ghost homologue of KAT5, dimeric ATM kinase
  DNA DSBs:MRN = complex of MRN, DNA double-strand break ends
  DNA DSBs:MRN:Ac-K3016-ATM dimer:KAT5 = complex of DNA DSBs:MRN, Ghost homologue of KAT5, Ac-K3016-ATM dimer
PMID: 17923702, 18438399, 16141325, 19783983
Leads to: step 4

4. MRN activates ATM
Equation: 2 ATP + DNA DSBs:MRN:Ac-K3016-ATM dimer:KAT5 => 2 ADP + Homologues of p-S1981,Ac-K3016-ATM + DNA DSBs:MRN:p-S1981,Ac-K3016-ATM:KAT5
Compartment: nucleoplasm
Catalysed by: DNA DSBs:MRN:Ac-K3016-ATM dimer:KAT5, protein serine/threonine kinase activity (active unit: Ac-K3016-ATM dimer) (EC 2.7.11.-)
Where:
  DNA DSBs:MRN:p-S1981,Ac-K3016-ATM:KAT5 = complex of Homologues of p-S1981,Ac-K3016-ATM, DNA DSBs:MRN, Ghost homologue of KAT5
PMID: 17923702, 11454856, 15064416, 12556884, 14532133, 15510216, 16858402, 25240135, 15790808
Leads on, in another pathway, to: ATM phosphorylates PIDD1; ATM phosphorylates NBN; ATM phosphorylates DYRK2; Recruitment and ATM-mediated phosphorylation of repair and signaling proteins at DNA double strand breaks

5. MRN complex binds DNA double strand breaks
Equation: MRN + DNA double-strand break ends => DNA DSBs:MRN
Compartment: nucleoplasm
PMID: 15369670, 15458641, 15790808
Follows, from another pathway: Association of RAD50:MRE11A complex with NBN (NBS1) via MRE11A interaction
Leads on, in another pathway, to: HDR through MMEJ (alt-NHEJ)

6. MRN complex binds shortened telomeres
Equation: MRN + Shortened telomere => Shortened telomere:MRN
Compartment: nucleoplasm
PMID: 17694070

Genes (5): nbs1, rad3, rad32, rad50, tel1

Name of the pathway: DNA Damage/Telomere Stress Induced Senescence
Reactome R-SPO-2559586

Parent pathway: Cellular Senescence

PMID: 16166375, 9733514, 15574587, 2392154, 9843217, 8242752, 9733515, 8242751, 15790808, 17694070, 9357549, 2342578, 10037601, 10669743, 19528227